MapMan bin: Coenzyme metabolism > molybdenum cofactor synthesis > molybdopterin synthesis
Species: Chondrus crispus
Database: MapMan bin assignment (Mercator4 X4, Ensembl Plants 39)
Identifier: 7.1.2
Parent bin: Coenzyme metabolism > molybdenum cofactor synthesis
Child terms with annotated genes: Coenzyme metabolism > molybdenum cofactor synthesis > molybdopterin synthesis > sulphurylase (CNX5) (2); Coenzyme metabolism > molybdenum cofactor synthesis > molybdopterin synthesis > molybdopterin synthase complex (1)

Coenzyme metabolism > molybdenum cofactor synthesis > molybdopterin synthesis > sulphurylase (CNX5) (2):
CHC_T00009205001, moeB

Coenzyme metabolism > molybdenum cofactor synthesis > molybdopterin synthesis > molybdopterin synthase complex (1):
CHC_T00006817001
